# Quorum sensing - Bulleidia sp. zg-1006
KEGG pathway bull02024
Organism: Bulleidia sp. zg-1006 (Prokaryotes > Bacteria > other Bacillota > Bulleidia)
Projected from a reference pathway through KEGG orthologs, so not all of it need apply to this organism.
Class: Cellular Processes > Cellular community - prokaryotes

Genes:
* JOS54_05765: hypothetical protein [K20276]
* JOS54_05565: peptide ABC transporter substrate-binding protein [K15580]
* JOS54_05560: ABC transporter permease [K15581]
* JOS54_05555: ABC transporter permease [K15582]
* JOS54_05550: ABC transporter ATP-binding protein [K15583]
* JOS54_05545: ATP-binding cassette domain-containing protein [K10823]
* yidC (JOS54_07845): membrane protein insertase YidC [K03217]
* secD (JOS54_04635): protein translocase subunit SecD [K12257]
* JOS54_00300: preprotein translocase subunit SecE [K03073]
* secG (JOS54_00875): preprotein translocase subunit SecG [K03075]
* secY (JOS54_07150): preprotein translocase subunit SecY [K03076]
* secA (JOS54_06835): preprotein translocase subunit SecA [K03070; EC 7.4.2.8]
* ftsY (JOS54_03400): signal recognition particle-docking protein FtsY [K03110]
* ffh (JOS54_02110): signal recognition particle protein [K03106; EC 3.6.5.4]
